One subsystem of ecModel (Yeast-Species-GEMs, ec_Naumovozyma_castellii_GEM), a genome-scale metabolic model of Naumovozyma castellii: 19 reactions and 13 genes.

reaction | equation | compartment | EC | gene rule | PMID
aldehyde dehydrogenase (acetylaldehyde, NAD) | acetaldehyde + H2O + NAD → acetate + 2 H+ + NADH | mitochondrion | 1.2.1.5 | ALD4 [YOR374W] | -
aldehyde dehydrogenase (acetylaldehyde, NADP) | acetaldehyde + H2O + NADP(+) → acetate + 2 H+ + NADPH | mitochondrion | 1.2.1.5 | ALD5 [G0VCK2_NAUCC] or ALD4 [YOR374W] | -
aldehyde dehydrogenase (indole-3-acetaldehyde, NAD) | H2O + indol-3-ylacetaldehyde + NAD → 2 H+ + indole-3-acetate + NADH | mitochondrion | 1.2.1.5 | ALD4 [YOR374W] | -
aldehyde dehydrogenase (indole-3-acetaldehyde, NADP) | H2O + indol-3-ylacetaldehyde + NADP(+) → 2 H+ + indole-3-acetate + NADPH | mitochondrion | 1.2.1.5 | ALD5 [G0VCK2_NAUCC] or ALD4 [YOR374W] | -
Aminobutyraldehyde dehydrogenase | 4-aminobutanal + H2O + NAD → gamma-aminobutyrate + 2 H+ + NADH | mitochondrion | 1.2.1.5 | ALD4 [YOR374W] | -
saccharopine dehydrogenase (NADP, L-glutamate forming) | H+ + L-allysine + L-glutamate + NADPH → H2O + L-saccharopine + NADP(+) | cytoplasm | 1.5.1.10 | LYS9 [G0V6M9_NAUCC] | -
saccharopine dehydrogenase (NAD, L-lysine forming) (No1) | H2O + L-saccharopine + NAD + 1.4775e-05 prot_G0V7H5 → 2-oxoglutarate + H+ + L-lysine + NADH | cytoplasm | - | LYS1 [G0V7H5_NAUCC] | -
aldehyde dehydrogenase (acetaldehyde, NADP) | acetaldehyde + H2O + NADP(+) → acetate + 2 H+ + NADPH | cytoplasm | 1.2.1.4 | ALD6 [YPL061W] | -
aldehyde dehydrogenase (indole-3-acetaldehyde, NADP) | H2O + indol-3-ylacetaldehyde + NADP(+) → 2 H+ + indole-3-acetate + NADPH | cytoplasm | 1.2.1.4 | ALD6 [YPL061W] | -
succinate-semialdehyde dehydrogenase (NADP) (No1) | H2O + NADP(+) + succinic semialdehyde + 1.5783e-06 prot_G0VFE9 → 2 H+ + NADPH + succinate | cytoplasm | - | UGA2 [G0VFE9_NAUCC] | -
acetyl-CoA C-acetyltransferase | 2 acetyl-CoA → acetoacetyl-CoA + coenzyme A | cytoplasm | 2.3.1.9 | ERG10 [G0VCN0_NAUCC] | -
acetyl-CoA C-acetyltransferase (reversible) | acetoacetyl-CoA + coenzyme A → 2 acetyl-CoA | cytoplasm | 2.3.1.9 | ERG10 [G0VCN0_NAUCC] | -
acetyl-CoA C-acetyltransferase | 2 acetyl-CoA → acetoacetyl-CoA + coenzyme A | mitochondrion | 2.3.1.9 | ERG10 [G0VCN0_NAUCC] | -
acetyl-CoA C-acetyltransferase (reversible) | acetoacetyl-CoA + coenzyme A → 2 acetyl-CoA | mitochondrion | 2.3.1.9 | ERG10 [G0VCN0_NAUCC] | -
glycine-cleavage complex (lipoamide) (arm) | dihydrolipoamide + NAD → pmet_r_0505 | mitochondrion | - | (GCV3 [G0V763_NAUCC] and GCV1 [G0V801_NAUCC] and NCAS0J00500 [G0VKJ3_NAUCC] and GCV2 [G0VEH3_NAUCC]) or (KGD2 [G0VBW9_NAUCC] and NCAS0J00500 [G0VKJ3_NAUCC] and KGD1 [G0V9W9_NAUCC]) | -
glycine-cleavage complex (lipoamide) (No1) | 3.0899e-07 prot_G0V763 [cytoplasm] + 3.0899e-07 prot_G0V801 [cytoplasm] + 3.0899e-07 prot_G0VEH3 [cytoplasm] + 3.0899e-07 prot_G0VKJ3 [cytoplasm] + pmet_r_0505 [mitochondrion] → H+ [mitochondrion] + lipoamide [mitochondrion] + NADH [mitochondrion] | several | - | GCV3 [G0V763_NAUCC] and GCV1 [G0V801_NAUCC] and NCAS0J00500 [G0VKJ3_NAUCC] and GCV2 [G0VEH3_NAUCC] | -
oxoglutarate dehydrogenase (lipoamide) (No1) | 2-oxoglutarate [mitochondrion] + H+ [mitochondrion] + lipoamide [mitochondrion] + 4.2801e-07 prot_G0VKJ3 [cytoplasm] + 4.2801e-07 prot_G0V9W9 [cytoplasm] + 4.2801e-07 prot_G0VBW9 [cytoplasm] → carbon dioxide [mitochondrion] + S(8)-succinyldihydrolipoamide [mitochondrion] | several | - | KGD2 [G0VBW9_NAUCC] and NCAS0J00500 [G0VKJ3_NAUCC] and KGD1 [G0V9W9_NAUCC] | -
oxoglutarate dehydrogenase (dihydrolipoamide S-succinyltransferase) (No1) | coenzyme A [mitochondrion] + S(8)-succinyldihydrolipoamide [mitochondrion] + 3.0899e-07 prot_G0VKJ3 [cytoplasm] + 3.0899e-07 prot_G0V9W9 [cytoplasm] + 3.0899e-07 prot_G0VBW9 [cytoplasm] → dihydrolipoamide [mitochondrion] + succinyl-CoA [mitochondrion] | several | - | KGD2 [G0VBW9_NAUCC] and NCAS0J00500 [G0VKJ3_NAUCC] and KGD1 [G0V9W9_NAUCC] | -
glycine-cleavage complex (lipoamide) (No2) | 3.0899e-07 prot_G0VKJ3 [cytoplasm] + pmet_r_0505 [mitochondrion] + 3.0899e-07 prot_G0V9W9 [cytoplasm] + 3.0899e-07 prot_G0VBW9 [cytoplasm] → H+ [mitochondrion] + lipoamide [mitochondrion] + NADH [mitochondrion] | several | - | KGD2 [G0VBW9_NAUCC] and NCAS0J00500 [G0VKJ3_NAUCC] and KGD1 [G0V9W9_NAUCC] | -

Genes: ERG10, ALD6, ALD4, ALD5, LYS9, GCV3, GCV1, NCAS0J00500, GCV2, KGD2, KGD1, LYS1, UGA2

Subsystem: Lysine degradation